Organism: Paracoccidioides brasiliensis. Proteins placed by automatic annotation (unreviewed entries).

Sub-pathway: UMP from uridine
Step 1 of 1: uridine/cytidine kinase (EC 2.7.1.48). Genes: PADG_11922 (A0A0A0HTF5)
  uridine + ATP = UMP + ADP + H(+) [RHEA:16825]
  cytidine + ATP = CMP + ADP + H(+) [RHEA:24674]

Pathway: UMP biosynthesis via salvage pathway (pyrimidine metabolism) in Paracoccidioides brasiliensis.
